# Pyrimidine metabolism - Leptospira milleri
KEGG pathway lmil00240
Organism: Leptospira milleri (Prokaryotes > Bacteria > Spirochaetota > Leptospira)
Genes are placed on KEGG's reference pathway by orthology. The organism may not use every step.
Only part of this genome's gene assignments is listed here.
Class: Metabolism > Nucleotide metabolism

[Pyrimidine deoxyribonucleotide biosynthesis, UDP => dTTP (module M00938, partly present)]
1) UDP => dUDP. Reaction R02018.
2) dUDP <=> dUTP. Reaction R02331.
3) dUTP => dUMP. dUTP + H2O <=> dUMP + Diphosphate (R02100, EC 3.6.1.23). Catalysed by dUTP diphosphatase: dut (AB3N58_07005).
4) dUMP => dTMP. 5,10-Methylenetetrahydrofolate + dUMP + NADPH + H+ <=> Tetrahydrofolate + dTMP + NADP+ (R06613, EC 2.1.1.148). Catalysed by thymidylate synthase (FAD): thyX (AB3N58_15300).
5) dTMP => dTDP. ATP + dTMP <=> ADP + dTDP (R02094, EC 2.7.4.9). Catalysed by dTMP kinase: tmk (AB3N58_05620).
6) dTDP <=> dTTP. Reaction R02093.

[Further reactions]
* L-Glutamine => Carbamoyl phosphate. 2 ATP + L-Glutamine + HCO3- + H2O <=> 2 ADP + Orthophosphate + L-Glutamate + Carbamoyl phosphate (R00575, EC 6.3.5.5). Catalysed by carbamoyl-phosphate synthase large subunit: carB (AB3N58_05690); carbamoyl-phosphate synthase small subunit: carA (AB3N58_03650).
* Carbamoyl phosphate => N-Carbamoyl-L-aspartate. Carbamoyl phosphate + L-Aspartate <=> Orthophosphate + N-Carbamoyl-L-aspartate (R01397, EC 2.1.3.2). Catalysed by aspartate carbamoyltransferase catalytic subunit: pyrB (AB3N58_04635).
* Orotate + 5-Phospho-alpha-D-ribose 1-diphosphate <=> Orotidine 5'-phosphate. Orotidine 5'-phosphate + Diphosphate <=> Orotate + 5-Phospho-alpha-D-ribose 1-diphosphate (R01870, EC 2.4.2.10). Catalysed by orotate phosphoribosyltransferase: pyrE (AB3N58_11335).
* Orotidine 5'-phosphate => UMP. Orotidine 5'-phosphate <=> UMP + CO2 (R00965, EC 4.1.1.23). Catalysed by orotidine-5'-phosphate decarboxylase: pyrF (AB3N58_16650).
* UMP <=> UDP. ATP + UMP <=> ADP + UDP (R00158, EC 2.7.4.22). Catalysed by uridylate kinase: pyrH (AB3N58_12205).
* UMP => Uridine. UMP + H2O <=> Uridine + Orthophosphate (R00963, EC 3.1.3.5). Catalysed by 5'/3'-nucleotidase: surE (AB3N58_02020).
* dUMP => dUDP. ATP + dUMP <=> ADP + dUDP (R02098, EC 2.7.4.9). Catalysed by dTMP kinase: tmk.
* dUMP => Deoxyuridine. dUMP + H2O <=> Deoxyuridine + Orthophosphate (R02102, EC 3.1.3.5). Catalysed by 5'/3'-nucleotidase: surE.
* dTMP => Thymidine. dTMP + H2O <=> Thymidine + Orthophosphate (R01569, EC 3.1.3.5). Catalysed by 5'/3'-nucleotidase: surE.
* dTTP => dTMP. dTTP + H2O <=> dTMP + Diphosphate (R11323, EC 3.6.1.9). Catalysed by nucleoside triphosphate diphosphatase: mazG (AB3N58_02925).
* UTP => UMP. UTP + H2O <=> UMP + Diphosphate (R00662, EC 3.6.1.9). Catalysed by nucleoside triphosphate diphosphatase: mazG.
* CTP => CMP. CTP + H2O <=> CMP + Diphosphate (R00515, EC 3.6.1.9). Catalysed by nucleoside triphosphate diphosphatase: mazG.
* Cytosine => Uracil. Cytosine + H2O <=> Uracil + Ammonia (R00974, EC 3.5.4.1). Catalysed by cytosine/creatinine deaminase: AB3N58_16020.
* CMP => Cytidine. CMP + H2O <=> Cytidine + Orthophosphate (R00511, EC 3.1.3.5). Catalysed by 5'/3'-nucleotidase: surE.
* CMP <=> CDP. ATP + CMP <=> ADP + CDP (R00512, EC 2.7.4.25). Catalysed by CMP/dCMP kinase: cmk (AB3N58_12115).
* dCMP => Deoxycytidine. dCMP + H2O <=> Deoxycytidine + Orthophosphate (R01664, EC 3.1.3.5). Catalysed by 5'/3'-nucleotidase: surE.
* dCMP <=> dCDP. ATP + dCMP <=> ADP + dCDP (R01665, EC 2.7.4.25). Catalysed by CMP/dCMP kinase: cmk.
* dCTP => dUTP. dCTP + H2O <=> dUTP + Ammonia (R02325, EC 3.5.4.13). Catalysed by dCTP deaminase: dcd (AB3N58_15035).
* 5-Methylcytosine => Thymine. 5-Methylcytosine + H2O <=> Thymine + Ammonia (R01411, EC 3.5.4.1). Catalysed by cytosine/creatinine deaminase: AB3N58_16020.
* 3'-UMP => Uridine. 3'-UMP + H2O <=> Uridine + Orthophosphate (R01877, EC 3.1.3.6). Catalysed by 5'/3'-nucleotidase: surE.
* 3'-CMP => Cytidine. 3'-CMP + H2O <=> Cytidine + Orthophosphate (R02370, EC 3.1.3.6). Catalysed by 5'/3'-nucleotidase: surE.
